Organism: Aquirufa antheringensis. Proteins placed by automatic annotation (unreviewed entries).

Member: tRNA-guanosine(34) preQ1 transglycosylase (EC 2.4.2.29). Genes: tgt (EWU20_02065, A0A4Q9BH54)
  7-aminomethyl-7-carbaguanine + guanosine(34) in tRNA = 7-aminomethyl-7-carbaguanosine(34) in tRNA + guanine [RHEA:24104]
Member: S-adenosylmethionine:tRNA ribosyltransferase-isomerase (EC 2.4.99.17). Genes: queA (EWU20_06795, A0A4Q9BB72)
  7-aminomethyl-7-carbaguanosine(34) in tRNA + S-adenosyl-L-methionine = epoxyqueuosine(34) in tRNA + adenine + L-methionine + 2 H(+) [RHEA:32155]

Pathway: tRNA-queuosine biosynthesis (trna modification) in Aquirufa antheringensis.
